Organism: Mariprofundus erugo. Proteins placed by automatic annotation (unreviewed entries).

Sub-pathway: L-cysteine from L-serine
Step 2 of 2: cysteine synthase (EC 2.5.1.47). Genes: FEF65_00535 (A0A5R9GYQ6)
  O-acetyl-L-serine + hydrogen sulfide = L-cysteine + acetate [RHEA:14829]

Pathway: L-cysteine biosynthesis (amino-acid biosynthesis) in Mariprofundus erugo.
